DNA damage response > base excision repair (BER) > apurinic/apyrimidinic (AP) endonuclease activities
Acer truncatum, MapMan bin assignment (PLAZA 5.0)

Identifier: 14.5.10
Parent bin: DNA damage response > base excision repair (BER)
Child terms with annotated genes: DNA damage response > base excision repair (BER) > apurinic/apyrimidinic (AP) endonuclease activities > AP-endonuclease (APE1) (2); DNA damage response > base excision repair (BER) > apurinic/apyrimidinic (AP) endonuclease activities > AP-endonuclease (APE2) (1); DNA damage response > base excision repair (BER) > apurinic/apyrimidinic (AP) endonuclease activities > AP-endonuclease (ARP) (1)

DNA damage response > base excision repair (BER) > apurinic/apyrimidinic (AP) endonuclease activities > AP-endonuclease (APE1) (2):
Atru.chr9.1050 Atru.chr9.992

DNA damage response > base excision repair (BER) > apurinic/apyrimidinic (AP) endonuclease activities > AP-endonuclease (APE2) (1):
Atru.chr3.804

DNA damage response > base excision repair (BER) > apurinic/apyrimidinic (AP) endonuclease activities > AP-endonuclease (ARP) (1):
- Atru.chr1.1154_Atru.chr1.1155
